Organism: Hydrocarboniphaga daqingensis. Proteins placed by automatic annotation (unreviewed entries).

Member: 4-hydroxybenzoate polyprenyltransferase (EC 2.5.1.39). Genes: ubiA (SAMN04488068_1706, A0A1M5N9F0)
  all-trans-octaprenyl diphosphate + 4-hydroxybenzoate = 4-hydroxy-3-(all-trans-octaprenyl)benzoate + diphosphate [RHEA:27782]
Member: 2-methoxy-6-polyprenyl-1,4-benzoquinol methylase (EC 2.1.1.201); demethylmenaquinone methyltransferase (EC 2.1.1.163). Genes: ubiE (SAMN04488068_0864, A0A1M5LF18)
  a 2-methoxy-6-(all-trans-polyprenyl)benzene-1,4-diol + S-adenosyl-L-methionine = a 5-methoxy-2-methyl-3-(all-trans-polyprenyl)benzene-1,4-diol + S-adenosyl-L-homocysteine + H(+) [RHEA:28286]
  a 2-demethylmenaquinol + S-adenosyl-L-methionine = a menaquinol + S-adenosyl-L-homocysteine + H(+) [RHEA:42640]
Member: 3-demethylubiquinol 3-O-methyltransferase (EC 2.1.1.64); 2-polyprenyl-6-hydroxyphenol methylase (EC 2.1.1.222). Genes: ubiG (SAMN04488068_2369, A0A1M5PX08)
  a 3-demethylubiquinol + S-adenosyl-L-methionine = a ubiquinol + S-adenosyl-L-homocysteine + H(+) [RHEA:44380]
  a 3-(all-trans-polyprenyl)benzene-1,2-diol + S-adenosyl-L-methionine = a 2-methoxy-6-(all-trans-polyprenyl)phenol + S-adenosyl-L-homocysteine + H(+) [RHEA:31411]
Member: 3-demethoxyubiquinol 3-hydroxylase (EC 1.14.99.60). Genes: coq7 (SAMN04488068_0702, A0A1M5L4S4)
  a 5-methoxy-2-methyl-3-(all-trans-polyprenyl)benzene-1,4-diol + AH2 + O2 = a 3-demethylubiquinol + A + H2O [RHEA:50908]
Other members. Genes: SAMN04488068_0862 (A0A1M5LEP0), ubiJ (SAMN04488068_0863, A0A1M5LF31), ubiK (SAMN04488068_1134, A0A1M5LWD5), SAMN04488068_2681 (A0A1M5QKI3), SAMN04488068_2682 (A0A1M5QKZ2)

Pathway: ubiquinone biosynthesis (cofactor biosynthesis) in Hydrocarboniphaga daqingensis.
